Organism: Mus musculus (translated from human by orthology)
Evidence: text mining, prediction, high-throughput screens or automatic expansion of pathway diagrams; not curated as such by hand

Text-mined or predicted regulation:
1. Transcription factors without a cited paper, each regulates transcription of [this gene product]: Cebpa, Ctcf, E2f4, Egr1, Esr1, Foxa1, Foxp1, Sox2, Stat1, Tfap2c [PAZAR, DoRothEA confidence D]; Klf13 [ReMap, DoRothEA confidence D]
2. Phosphorylation at Tyr618 by Ins1 [REACH; PMID 10196204]; Ins2 [REACH; PMID 10196204]

Target: Sh2b2
Identifier: Q9JID9
Protein name: SH2B adapter protein 2